Propanoate degradation in Streptomyces scopuliridis RB72

Class: Organic acid metabolism. Proteins placed by automatic annotation (unreviewed entries).

Member: aconitate hydratase (EC 4.2.1.3). Genes: Y717_14215 (A0A2T7SMF6)
  citrate = D-threo-isocitrate [RHEA:10336]
Member: 3-isopropylmalate dehydratase (EC 4.2.1.33). Genes: leuC (Y717_20785, A0A2T7T749)
  (2R,3S)-3-isopropylmalate = (2S)-2-isopropylmalate [RHEA:32287]
